Bacteroides faecis BFG-624
==========================

Carbohydrate-active enzymes of this genome, by CAZy family (locus or protein name [GenBank protein]).
Taxonomy ID: 674529
Lineage: cellular organisms; Bacteria; Pseudomonadati; FCB group; Bacteroidota/Chlorobiota group; Bacteroidota; Bacteroidia; Bacteroidales; Bacteroidaceae; Bacteroides
Glycoside Hydrolases (GH) in 210 proteins; GlycosylTransferases (GT) in 72 proteins; Polysaccharide Lyases (PL) in 18 proteins; Carbohydrate Esterases (CE) in 19 proteins; Carbohydrate-Binding Modules (CBM) in 30 proteins

GH2 (13): NXW58_07940 [UVP34816.1]; NXW58_11150 [UVP35334.1]; NXW58_11180 [UVP35340.1]; NXW58_08935 [UVP34975.1]; NXW58_07920 [UVP34813.1]; NXW58_17645 [UVP31854.1]; NXW58_25940 [UVP33201.1]; NXW58_05020 [UVP35718.1]; NXW58_18835 [UVP32047.1]; NXW58_27435 [UVP33446.1]; NXW58_17630 [UVP31852.1]; NXW58_11410 [UVP35384.1]; NXW58_07130 [UVP34689.1]
GH2+CBM32 (2): NXW58_02025 [UVP33857.1]; NXW58_10645 [UVP35245.1]
GH3 (7): NXW58_06200 [UVP34531.1]; NXW58_12485 [UVP35554.1]; NXW58_06935 (fragment) [UVP34658.1]; NXW58_25545 [UVP33145.1]; NXW58_27160 (BglX) [UVP33402.1]; NXW58_06930 (fragment) [UVP34657.1]; NXW58_04675 (BglX) [UVP34291.1]
GH13 (3): NXW58_04025 [UVP34185.1]; NXW58_14355 (PulA) [UVP31307.1]; NXW58_21145 [UVP32433.1]
GH13+CBM58+GH13 (1): NXW58_04055 [UVP34188.1]
GH15 (1): NXW58_01980 [UVP33854.1]
GH16 (3): NXW58_02380 [UVP33914.1]; NXW58_08085 [UVP34837.1]; NXW58_08220 [UVP34860.1]
GH16+GH43 (1): NXW58_04125 [UVP34200.1]
GH18 (11): NXW58_18625 [UVP32017.1]; NXW58_16425 [UVP31648.1]; NXW58_14410 [UVP31315.1]; NXW58_18595 [UVP32013.1]; NXW58_25570 [UVP33149.1]; NXW58_18575 [UVP32010.1]; NXW58_16430 [UVP31649.1]; NXW58_05735 [UVP34458.1]; NXW58_12515 [UVP35557.1]; NXW58_08025 [UVP34826.1]; NXW58_10340 [UVP35198.1]
GH20 (11): NXW58_17635 [UVP31853.1]; NXW58_12185 [UVP35511.1]; NXW58_04485 [UVP34257.1]; NXW58_17620 [UVP31850.1]; NXW58_18560 [UVP32007.1]; NXW58_09590 [UVP35074.1]; NXW58_25475 [UVP33133.1]; NXW58_14435 [UVP31318.1]; NXW58_25700 [UVP35878.1]; NXW58_12455 [UVP35550.1]; NXW58_16730 [UVP31700.1]
GH23 (2): NXW58_26895 [UVP33362.1]; NXW58_24735 [UVP35866.1]
GH23+CBM50 (1): NXW58_10405 [UVP35208.1]
GH24 (2): NXW58_02615 [UVP33945.1]; NXW58_13090 [UVP35654.1]
GH25 (1): NXW58_24105 [UVP32909.1]
GH27 (1): NXW58_05815 [UVP34472.1]
GH27+CBM35 (2): NXW58_11195 [UVP35342.1]; NXW58_02985 [UVP34003.1]
GH28 (9): NXW58_11165 [UVP35337.1]; NXW58_11225 (fragment) [UVP35348.1]; NXW58_25090 [UVP33067.1]; NXW58_11220 (fragment) [UVP35347.1]; NXW58_11440 [UVP35389.1]; NXW58_10930 [UVP35295.1]; NXW58_11175 [UVP35339.1]; NXW58_11215 (fragment) [UVP35346.1]; NXW58_11140 [UVP35333.1]
GH29 (5): NXW58_03180 [UVP34030.1]; NXW58_25550 [UVP35874.1]; NXW58_04600 [UVP34276.1]; NXW58_10060 [UVP35769.1]; NXW58_14445 [UVP35791.1]
GH30 (4): NXW58_06125 (fragment) [UVP34522.1]; NXW58_05705 [UVP34454.1]; NXW58_06130 (fragment) [UVP34523.1]; NXW58_05650 [UVP34444.1]
GH31 (4): NXW58_04195 [UVP35709.1]; NXW58_05550 [UVP35730.1]; NXW58_05940 [UVP34495.1]; NXW58_23220 [UVP32767.1]
GH32 (4): NXW58_00955 [UVP33678.1]; NXW58_05930 [UVP34493.1]; NXW58_01035 [UVP33692.1]; NXW58_13315 [UVP31118.1]
GH35 (1): NXW58_10985 [UVP35304.1]
GH35+CBM32 (1): NXW58_24195 [UVP32924.1]
GH36 (3): NXW58_03470 [UVP35703.1]; NXW58_05525 [UVP34421.1]; NXW58_06155 [UVP34524.1]
GH38 (1): NXW58_10635 [UVP35243.1]
GH42 (1): NXW58_11160 [UVP35336.1]
GH43 (16): NXW58_07815 [UVP34798.1]; NXW58_04205 [UVP34213.1]; NXW58_23095 [UVP32745.1]; NXW58_05440 [UVP35727.1]; NXW58_05090 [UVP34357.1]; NXW58_05065 [UVP35720.1]; NXW58_04120 [UVP34199.1]; NXW58_07960 [UVP35745.1]; NXW58_27165 [UVP33403.1]; NXW58_18705 [UVP32030.1]; NXW58_05605 [UVP34435.1]; NXW58_23140 [UVP32754.1]; NXW58_23105 [UVP32747.1]; NXW58_05015 [UVP34346.1]; NXW58_04170 [UVP34207.1]; NXW58_07950 [UVP34818.1]
GH43+CBM91 (2): NXW58_10765 [UVP35267.1]; NXW58_11205 [UVP35344.1]
GH43+GH43+CBMnc (1): NXW58_11155 [UVP35335.1]
GH51 (3): NXW58_23185 [UVP32760.1]; NXW58_04200 [UVP34212.1]; NXW58_23100 [UVP32746.1]
GH53 (1): NXW58_25935 [UVP35882.1]
GH57 (1): NXW58_12020 [UVP35481.1]
GH66 (1): NXW58_05950 [UVP34496.1]
GH73+CBM50 (1): NXW58_15055 [UVP31417.1]
GH76 (6): NXW58_27225 [UVP33413.1]; NXW58_03530 [UVP34098.1]; NXW58_07965 [UVP34819.1]; NXW58_05060 [UVP34352.1]; NXW58_03485 [UVP34090.1]; NXW58_06940 [UVP34659.1]
GH78 (6): NXW58_02265 [UVP33894.1]; NXW58_11185 [UVP35341.1]; NXW58_02270 [UVP33895.1]; NXW58_10655 [UVP35247.1]; NXW58_10220 [UVP35178.1]; NXW58_18715 [UVP32032.1]
GH84 (1): NXW58_12460 [UVP35551.1]
GH88 (2): NXW58_24995 [UVP33054.1]; NXW58_26035 [UVP33216.1]
GH89 (2): NXW58_05130 [UVP34362.1]; NXW58_04525 [UVP34265.1]
GH92 (12): NXW58_03520 [UVP35704.1]; NXW58_10750 [UVP35264.1]; NXW58_07980 [UVP34820.1]; NXW58_10640 [UVP35244.1]; NXW58_10755 [UVP35265.1]; NXW58_10360 [UVP35201.1]; NXW58_10130 [UVP35162.1]; NXW58_10375 [UVP35204.1]; NXW58_07995 [UVP34822.1]; NXW58_09545 (fragment) [UVP35763.1]; NXW58_03560 [UVP34101.1]; NXW58_02215 [UVP33887.1]
GH95 (3): NXW58_26030 [UVP33215.1]; NXW58_18760 [UVP35821.1]; NXW58_10885 [UVP35286.1]
GH97 (6): NXW58_08260 [UVP34866.1]; NXW58_05710 [UVP34455.1]; NXW58_06210 [UVP34533.1]; NXW58_27155 [UVP33401.1]; NXW58_04185 [UVP34210.1]; NXW58_26375 [UVP33272.1]
GH99 (1): NXW58_09565 [UVP35070.1]
GH105 (9): NXW58_05030 [UVP34348.1]; NXW58_05120 [UVP35723.1]; NXW58_11385 [UVP35772.1]; NXW58_10830 [UVP35276.1]; NXW58_05050 [UVP34351.1]; NXW58_18755 [UVP32036.1]; NXW58_05055 [UVP35719.1]; NXW58_11375 [UVP35378.1]; NXW58_04110 [UVP34198.1]
GH106 (3): NXW58_11125 [UVP35331.1]; NXW58_18875 [UVP32052.1]; NXW58_10155 [UVP35166.1]
GH109 (1): NXW58_11735 [UVP35434.1]
GH110 (1): NXW58_11775 [UVP35442.1]
GH115 (4): NXW58_05135 [UVP34363.1]; NXW58_06080 [UVP34515.1]; NXW58_07945 [UVP34817.1]; NXW58_05380 [UVP34402.1]
GH123 (1): NXW58_25480 [UVP33134.1]
GH125 (1): NXW58_07985 [UVP35747.1]
GH127 (2): NXW58_04175 [UVP34208.1]; NXW58_18790 [UVP32040.1]
GH130 (5): NXW58_03540 [UVP34099.1]; NXW58_05655 [UVP34445.1]; NXW58_05035 [UVP34349.1]; NXW58_10760 [UVP35266.1]; NXW58_18650 [UVP32022.1]
GH137+GH2+CBM57+CBM97 (1): NXW58_18815 [UVP32043.1]
GH138 (1): NXW58_18810 [UVP32042.1]
GH139 (1): NXW58_18885 [UVP32054.1]
GH140 (1): NXW58_18750 [UVP32035.1]
GH141 (1): NXW58_18795 [UVP35823.1]
GH143+GH142 (1): NXW58_18710 [UVP32031.1]
GH144 (1): NXW58_04680 [UVP34292.1]
GH146 (1): NXW58_23180 [UVP32759.1]
GH154 (1): NXW58_05620 [UVP34438.1]
GH163 (2): NXW58_18640 [UVP32020.1]; NXW58_05985 [UVP34501.1]
GH172 (1): NXW58_00995 [UVP33684.1]
GH182 (2): NXW58_05025 [UVP34347.1]; NXW58_23465 [UVP32803.1]
GH195+GH43 (1): NXW58_13025 [UVP35643.1]
GHnc (2): NXW58_22160 [UVP32596.1]; NXW58_00990 [UVP33683.1]
GT1 (4): NXW58_24475 [UVP32972.1]; NXW58_15410 (fragment) [UVP31481.1]; NXW58_17260 (fragment) [UVP31793.1]; NXW58_17255 [UVP31792.1]
GT2 (23): NXW58_04075 [UVP34192.1]; NXW58_18140 [UVP31932.1]; NXW58_16085 [UVP31593.1]; NXW58_07330 [UVP34723.1]; NXW58_18215 [UVP31944.1]; NXW58_00600 [UVP35685.1]; NXW58_18175 [UVP31937.1]; NXW58_23020 [UVP32733.1]; NXW58_07335 [UVP34724.1]; NXW58_24390 [UVP32958.1]; NXW58_07300 [UVP34717.1]; NXW58_17705 [UVP31862.1]; NXW58_11920 [UVP35464.1]; NXW58_04335 [UVP34234.1]; NXW58_07425 [UVP34738.1]; NXW58_18130 [UVP31930.1]; NXW58_07325 [UVP34722.1]; NXW58_05360 [UVP34398.1]; NXW58_13565 [UVP31163.1]; NXW58_07305 [UVP34718.1]; NXW58_07370 [UVP34729.1]; NXW58_18220 [UVP31945.1]; NXW58_13550 [UVP31160.1]
GT4 (28): NXW58_18150 (fragment) [UVP35817.1]; NXW58_12015 [UVP35480.1]; NXW58_13555 (fragment) [UVP31161.1]; NXW58_23010 [UVP32731.1]; NXW58_02810 [UVP33977.1]; NXW58_17210 [UVP31784.1]; NXW58_13540 [UVP31158.1]; NXW58_17235 [UVP35810.1]; NXW58_17725 (fragment) [UVP31866.1]; NXW58_16080 [UVP31592.1]; NXW58_07320 [UVP34721.1]; NXW58_18145 [UVP31933.1]; NXW58_11915 [UVP35463.1]; NXW58_22960 [UVP32721.1]; NXW58_13560 (fragment) [UVP31162.1]; NXW58_00585 [UVP33612.1]; NXW58_05355 [UVP34397.1]; NXW58_24435 (fragment) [UVP32965.1]; NXW58_18155 (fragment) [UVP31934.1]; NXW58_13545 [UVP31159.1]; NXW58_22965 [UVP32722.1]; NXW58_17700 [UVP31861.1]; NXW58_07310 [UVP34719.1]; NXW58_17230 [UVP31788.1]; NXW58_11925 [UVP35465.1]; NXW58_02785 [UVP33972.1]; NXW58_07315 [UVP34720.1]; NXW58_23005 [UVP32730.1]
GT5 (1): NXW58_12030 (fragment) [UVP35483.1]
GT14 (1): NXW58_07360 [UVP34728.1]
GT19 (1): NXW58_10430 (LpxB) [UVP35211.1]
GT20 (1): NXW58_01975 [UVP33853.1]
GT26 (1): NXW58_02765 [UVP33968.1]
GT28 (1): NXW58_07725 (MurG) [UVP35742.1]
GT30 (1): NXW58_08575 [UVP34916.1]
GT35 (2): NXW58_16375 [UVP31639.1]; NXW58_23400 (GlgP) [UVP32793.1]
GT51 (4): NXW58_01605 (fragment) [UVP33788.1]; NXW58_02175 [UVP35696.1]; NXW58_24915 (PbpC) [UVP33042.1]; NXW58_18065 (MtgA) [UVP31920.1]
GT119 (2): NXW58_03090 (RodA) [UVP34018.1]; NXW58_07730 [UVP34787.1]
GT121 (1): NXW58_04815 [UVP35716.1]
GTnc (1): NXW58_15360 [UVP31471.1]
PL1 (5): NXW58_18900 [UVP32056.1]; NXW58_10870 [UVP35283.1]; NXW58_10895 (fragment) [UVP35288.1]; NXW58_18695 [UVP32028.1]; NXW58_10865 [UVP35282.1]
PL8 (2): NXW58_07035 [UVP34676.1]; NXW58_26025 [UVP33214.1]
PL9 (1): NXW58_11355 [UVP35374.1]
PL10 (1): NXW58_01130 (PelA) [UVP33710.1]
PL11 (1): NXW58_11380 [UVP35379.1]
PL12 (1): NXW58_26040 [UVP33217.1]
PL13 (1): NXW58_25900 [UVP33197.1]
PL17 (1): NXW58_06095 [UVP34517.1]
PL26 (1): NXW58_11365 [UVP35376.1]
PL29 (1): NXW58_07060 [UVP34680.1]
PL33 (1): NXW58_12535 [UVP35561.1]
PL40 (1): NXW58_25105 [UVP33069.1]
PL42 (1): NXW58_04115 [UVP35708.1]
CE4 (1): NXW58_06660 [UVP34612.1]
CE8 (1): NXW58_10835 [UVP35277.1]
CE9 (3): NXW58_04535 (NagA) [UVP34267.1]; NXW58_21735 (NagA) [UVP32531.1]; NXW58_21730 (NagA) [UVP32530.1]
CE12 (1): NXW58_11405 [UVP35383.1]
CE12+CE12 (1): NXW58_11370 [UVP35377.1]
CE12+CE8 (1): NXW58_10840 [UVP35278.1]
CE12+CEnc (1): NXW58_11400 [UVP35382.1]
CE20 (7): NXW58_06250 [UVP34539.1]; NXW58_17525 (fragment) [UVP31835.1]; NXW58_17560 [UVP31840.1]; NXW58_04490 [UVP34258.1]; NXW58_10745 [UVP35263.1]; NXW58_18880 [UVP32053.1]; NXW58_17625 [UVP31851.1]
CEnc (1): NXW58_04410 [UVP34246.1]
CBM6 (1): NXW58_06175 [UVP34526.1]
CBM20+CBM20+GH77 (1): NXW58_00575 [UVP33610.1]
CBM32 (4): NXW58_06060 [UVP34514.1]; NXW58_10470 [UVP35216.1]; NXW58_05495 [UVP34416.1]; NXW58_05505 [UVP34418.1]
CBM50 (2): NXW58_19170 [UVP32098.1]; NXW58_09910 [UVP35126.1]
CBM50+CBM50+CBM50 (1): NXW58_17075 [UVP31763.1]
CBM62 (2): NXW58_21865 [UVP32548.1]; NXW58_00795 [UVP33648.1]
CBM93+GH33 (1): NXW58_17615 [UVP31849.1]
CBMnc (5): NXW58_27660 [UVP33487.1]; NXW58_04830 [UVP34317.1]; NXW58_11740 [UVP35435.1]; NXW58_08030 [UVP34827.1]; NXW58_11970 [UVP35473.1]